L-lysine biosynthesis via DAP pathway in Sinanaerobacter chloroacetimidivorans

Class: Amino-acid biosynthesis. Proteins placed by automatic annotation (unreviewed entries).

Sub-pathway: (S)-tetrahydrodipicolinate from L-aspartate
Step 1 of 4: aspartate kinase (EC 2.7.2.4). Genes: KCX82_08890 (A0A8J7VZG5), KCX82_13690 (A0A8J7W1Z4)
  L-aspartate + ATP = 4-phospho-L-aspartate + ADP [RHEA:23776]
Step 2 of 4: aspartate-semialdehyde dehydrogenase (EC 1.2.1.11). Genes: asd (KCX82_01515, A0A8J8B070)
  L-aspartate 4-semialdehyde + phosphate + NADP(+) = 4-phospho-L-aspartate + NADPH + H(+) [RHEA:24284]
Step 3 of 4: 4-hydroxy-tetrahydrodipicolinate synthase (EC 4.3.3.7). Genes: dapA (KCX82_01510, A0A8J7VXJ6), dapA (KCX82_13700, A0A8J7W216), dapA (KCX82_21745, A0A8J7W3Y9)
  L-aspartate 4-semialdehyde + pyruvate = (2S,4S)-4-hydroxy-2,3,4,5-tetrahydrodipicolinate + H2O + H(+) [RHEA:34171]
Step 4 of 4: 4-hydroxy-tetrahydrodipicolinate reductase (EC 1.17.1.8). Genes: dapB (KCX82_13705, A0A8J8B2P6)
  (S)-2,3,4,5-tetrahydrodipicolinate + NAD(+) + H2O = (2S,4S)-4-hydroxy-2,3,4,5-tetrahydrodipicolinate + NADH + H(+) [RHEA:35323]
  (S)-2,3,4,5-tetrahydrodipicolinate + NADP(+) + H2O = (2S,4S)-4-hydroxy-2,3,4,5-tetrahydrodipicolinate + NADPH + H(+) [RHEA:35331]
Step 4 of 4: 4-hydroxy-tetrahydrodipicolinate reductase (EC 1.17.1.8). Genes: dapB (KCX82_01505, A0A8J7W037)
  (S)-2,3,4,5-tetrahydrodipicolinate + NADP(+) + H2O = (2S,4S)-4-hydroxy-2,3,4,5-tetrahydrodipicolinate + NADPH + H(+) [RHEA:35331]
  (S)-2,3,4,5-tetrahydrodipicolinate + NAD(+) + H2O = (2S,4S)-4-hydroxy-2,3,4,5-tetrahydrodipicolinate + NADH + H(+) [RHEA:35323]

Sub-pathway: LL-2,6-diaminopimelate from (S)-tetrahydrodipicolinate (acetylase route)
Step 1 of 3: tetrahydrodipicolinate N-acetyltransferase (EC 2.3.1.89). Genes: dapD (KCX82_01500, A0A8J7VXG1), dapD (KCX82_13710, A0A8J8B1Q5)
  (S)-2,3,4,5-tetrahydrodipicolinate + acetyl-CoA + H2O = L-2-acetamido-6-oxoheptanedioate + CoA [RHEA:13085]

Sub-pathway: LL-2,6-diaminopimelate from (S)-tetrahydrodipicolinate (succinylase route)
Step 3 of 3: succinyl-diaminopimelate desuccinylase (EC 3.5.1.18). Genes: KCX82_02395 (A0A8J7W028), KCX82_08670 (A0A8J7W1N7)
  N-succinyl-(2S,6S)-2,6-diaminopimelate + H2O = (2S,6S)-2,6-diaminopimelate + succinate [RHEA:22608]

Sub-pathway: DL-2,6-diaminopimelate from LL-2,6-diaminopimelate
Step 1 of 1: diaminopimelate epimerase (EC 5.1.1.7). Genes: dapF (KCX82_13695, A0A8J7W4T2)
  (2S,6S)-2,6-diaminopimelate = meso-2,6-diaminopimelate [RHEA:15393]

Sub-pathway: L-lysine from DL-2,6-diaminopimelate
Step 1 of 1: diaminopimelate decarboxylase (EC 4.1.1.20). Genes: lysA (KCX82_13685, A0A8J7W4H3)
  meso-2,6-diaminopimelate + H(+) = L-lysine + CO2 [RHEA:15101]
